Response to cold temperature

Organism: Triticum timopheevii subsp. timopheevii
Source: Plant Reactome R-TTI-8879007; GO: response to cold (GO:0009409)

Inferred computationally, by protein orthology, from the curated rice pathway; names of forms and residue numbers follow that pathway's proteins.

Parent pathway: Responses to stimuli: abiotic stimuli and stresses

Steps (the source gives no order; links and order are inferred where one step's product is used by another):

Reaction 1: expression of ICE1 homolog
Outputs: Homologues of ICE1
Takes place in: nucleoplasm
Where:
  Homologues of ICE1 = any of Tritim_EIv0.3_0549170, Tritim_EIv0.3_0652970
Followed by: step 5, step 3, step 2

Reaction 2: ubiquitinylation of ICE1 mediated by HOS1 homolog
Reaction: Homologues of ICE1 → Homologues of ICE1
Takes place in: nucleoplasm
Enzyme or catalyst: Homologues of HOS1 homolog, ubiquitin protein ligase activity
Where:
  Homologues of HOS1 homolog = any of Tritim_EIv0.3_0697400, Tritim_EIv0.3_0836300
Followed by: step 5, step 3

Reaction 3: expression of MYB15 homolog
Outputs: Homologues of MYB15 homolog
Takes place in: nucleoplasm
Negative regulators: Homologues of ICE1
Where:
  Homologues of MYB15 homolog = any of Tritim_EIv0.3_1214520, Tritim_EIv0.3_1322970, Tritim_EIv0.3_1214560, Tritim_EIv0.3_1214600, Tritim_EIv0.3_1322920, Tritim_EIv0.3_1214540, Tritim_EIv0.3_1214550, Tritim_EIv0.3_1322990
Followed by: step 5

Reaction 4: expression of ZAT12 homolog
Outputs: Homologues of ZAT12 homolog
Takes place in: nucleoplasm
Where:
  Homologues of ZAT12 homolog = any of Tritim_EIv0.3_0532970, Tritim_EIv0.3_0636090, Tritim_EIv0.3_0532950, Tritim_EIv0.3_0636070, Tritim_EIv0.3_0636120, Tritim_EIv0.3_0532980
Followed by: step 5

Reaction 5: expression of CBF1 homolog
Outputs: CBF1 homolog
Takes place in: nucleoplasm
Activators (+): Homologues of ICE1
Negative regulators: Homologues of MYB15 homolog | Homologues of ZAT12 homolog
Where:
  CBF1 homolog = any of Homologues of CBF1 homolog, Homologues of DREB1C, Homologues of DREB1G
  Homologues of CBF1 homolog = any of CBF1 homolog (Tritim_EIv0.3_1245370), CBF1 homolog (Tritim_EIv0.3_0982550), CBF1 homolog (Tritim_EIv0.3_1106470), CBF1 homolog (Tritim_EIv0.3_0982730), CBF1 homolog (Tritim_EIv0.3_1356360), CBF1 homolog (Tritim_EIv0.3_0982720), CBF1 homolog (Tritim_EIv0.3_1106390), CBF1 homolog (Tritim_EIv0.3_1106210), CBF1 homolog (Tritim_EIv0.3_1309140), CBF1 homolog (Tritim_EIv0.3_1106540), CBF1 homolog (Tritim_EIv0.3_1200390), CBF1 homolog (Tritim_EIv0.3_1106360), CBF1 homolog (Tritim_EIv0.3_0982700), CBF1 homolog (Tritim_EIv0.3_0982790)
  Homologues of DREB1C = any of Tritim_EIv0.3_1380510, Tritim_EIv0.3_1380520, Tritim_EIv0.3_0402220, Tritim_EIv0.3_1511990, Tritim_EIv0.3_1511980, Tritim_EIv0.3_0190820, Tritim_EIv0.3_0320070
  Homologues of DREB1G = any of DREB1G (Tritim_EIv0.3_1220840), DREB1G (Tritim_EIv0.3_1329050)
Followed by: step 8, step 6

Reaction 6: expression of RAP2-1 homolog
Outputs: Homologues of RAP2.1 homolog
Takes place in: nucleoplasm
Activators (+): CBF1 homolog
Where:
  Homologues of RAP2.1 homolog = any of Tritim_EIv0.3_1532720, Tritim_EIv0.3_1396570

Reaction 7: expression of LOS2 homolog
Outputs: Homologues of LOS2 homolog
Takes place in: nucleoplasm
Where:
  Homologues of LOS2 homolog = any of LOS2 homolog (Tritim_EIv0.3_0916810), LOS2 homolog (Tritim_EIv0.3_0916770), LOS2 homolog (Tritim_EIv0.3_1036620), LOS2 homolog (Tritim_EIv0.3_1036610)
Followed by: step 8

Reaction 8: expression of ZAT10 homolog
Outputs: Homologues of ZAT10 homolog
Takes place in: nucleoplasm
Negative regulators: CBF1 homolog | Homologues of LOS2 homolog
Where:
  Homologues of ZAT10 homolog = any of Tritim_EIv0.3_0930100, Tritim_EIv0.3_1053410

Reaction 9: expression of CTB1
Outputs: Homologues of CTB1
Takes place in: nucleoplasm
Where:
  Homologues of CTB1 = any of Tritim_EIv0.3_0421540, Tritim_EIv0.3_0288600

Reaction 10: expression of HVA1 homolog
Outputs: Homologues of HVA1 homolog
Takes place in: vacuolar lumen
Where:
  Homologues of HVA1 homolog = any of HVA1 homolog (Tritim_EIv0.3_0166120), HVA1 homolog (Tritim_EIv0.3_0081340), HVA1 homolog (Tritim_EIv0.3_0081390), HVA1 homolog (Tritim_EIv0.3_0057490), HVA1 homolog (Tritim_EIv0.3_0081350), HVA1 homolog (Tritim_EIv0.3_0081330), HVA1 homolog (Tritim_EIv0.3_0166190), HVA1 homolog (Tritim_EIv0.3_0166110), HVA1 homolog (Tritim_EIv0.3_0081370), HVA1 homolog (Tritim_EIv0.3_0166100), HVA1 homolog (Tritim_EIv0.3_0140350)

Reaction 11: expression of FR6
Outputs: Homologues of FR6
Takes place in: nucleoplasm
Where:
  Homologues of FR6 = any of Tritim_EIv0.3_0041800, Tritim_EIv0.3_0126770

Participating genes (64): Tritim_EIv0.3_0041800, Tritim_EIv0.3_0057490, Tritim_EIv0.3_0081330, Tritim_EIv0.3_0081340, Tritim_EIv0.3_0081350, Tritim_EIv0.3_0081370, Tritim_EIv0.3_0081390, Tritim_EIv0.3_0126770, Tritim_EIv0.3_0140350, Tritim_EIv0.3_0166100, Tritim_EIv0.3_0166110, Tritim_EIv0.3_0166120, Tritim_EIv0.3_0166190, Tritim_EIv0.3_0190820, Tritim_EIv0.3_0288600, Tritim_EIv0.3_0320070, Tritim_EIv0.3_0402220, Tritim_EIv0.3_0421540, Tritim_EIv0.3_0532950, Tritim_EIv0.3_0532970, Tritim_EIv0.3_0532980, Tritim_EIv0.3_0549170, Tritim_EIv0.3_0636070, Tritim_EIv0.3_0636090, Tritim_EIv0.3_0636120, Tritim_EIv0.3_0652970, Tritim_EIv0.3_0697400, Tritim_EIv0.3_0836300, Tritim_EIv0.3_0916770, Tritim_EIv0.3_0916810, Tritim_EIv0.3_0930100, Tritim_EIv0.3_0982550, Tritim_EIv0.3_0982700, Tritim_EIv0.3_0982720, Tritim_EIv0.3_0982730, Tritim_EIv0.3_0982790, Tritim_EIv0.3_1036610, Tritim_EIv0.3_1036620, Tritim_EIv0.3_1053410, Tritim_EIv0.3_1106210, Tritim_EIv0.3_1106360, Tritim_EIv0.3_1106390, Tritim_EIv0.3_1106470, Tritim_EIv0.3_1106540, Tritim_EIv0.3_1200390, Tritim_EIv0.3_1214520, Tritim_EIv0.3_1214540, Tritim_EIv0.3_1214550, Tritim_EIv0.3_1214560, Tritim_EIv0.3_1214600, Tritim_EIv0.3_1220840, Tritim_EIv0.3_1245370, Tritim_EIv0.3_1309140, Tritim_EIv0.3_1322920, Tritim_EIv0.3_1322970, Tritim_EIv0.3_1322990, Tritim_EIv0.3_1329050, Tritim_EIv0.3_1356360, Tritim_EIv0.3_1380510, Tritim_EIv0.3_1380520, Tritim_EIv0.3_1396570, Tritim_EIv0.3_1511980, Tritim_EIv0.3_1511990, Tritim_EIv0.3_1532720